Glutathione metabolism in Sphingobacterium nematocida

Class: Sulfur metabolism. Proteins placed by automatic annotation (unreviewed entries).

Member: glutathione gamma-glutamate hydrolase (EC 3.4.19.13); gamma-glutamyltransferase (EC 2.3.2.2). Genes: SAMN05660841_01897 (A0A1T5DAN3)
  glutathione + H2O = L-cysteinylglycine + L-glutamate [RHEA:28807]
  an S-substituted glutathione + H2O = an S-substituted L-cysteinylglycine + L-glutamate [RHEA:59468]
  an N-terminal (5-L-glutamyl)-[peptide] + an alpha-amino acid = 5-L-glutamyl amino acid + an N-terminal L-alpha-aminoacyl-[peptide] [RHEA:23904]
